Organism: Xylanibacillus composti. Proteins placed by automatic annotation (unreviewed entries).

Member: UDP-N-acetylglucosamine diphosphorylase (EC 2.7.7.23); glucosamine-1-phosphate N-acetyltransferase (EC 2.3.1.157). Genes: glmU (XYCOK13_01000, A0A8J4H0D5)
  N-acetyl-alpha-D-glucosamine 1-phosphate + UTP + H(+) = UDP-N-acetyl-alpha-D-glucosamine + diphosphate [RHEA:13509]
  alpha-D-glucosamine 1-phosphate + acetyl-CoA = N-acetyl-alpha-D-glucosamine 1-phosphate + CoA + H(+) [RHEA:13725]

Pathway: LPS lipid A biosynthesis (bacterial outer membrane biogenesis) in Xylanibacillus composti.
